Organism: Cohnella cholangitidis. Proteins placed by automatic annotation (unreviewed entries).

Sub-pathway: (S)-tetrahydrodipicolinate from L-aspartate
Step 1 of 4: aspartate kinase (EC 2.7.2.4). Genes: dapG (FPL14_02030, A0A7G5BT28), FPL14_26020 (A0A7G5C4V4)
  L-aspartate + ATP = 4-phospho-L-aspartate + ADP [RHEA:23776]
Step 2 of 4: aspartate-semialdehyde dehydrogenase (EC 1.2.1.11). Genes: asd (FPL14_02035, A0A7G5BT29)
  L-aspartate 4-semialdehyde + phosphate + NADP(+) = 4-phospho-L-aspartate + NADPH + H(+) [RHEA:24284]
Step 3 of 4: 4-hydroxy-tetrahydrodipicolinate synthase (EC 4.3.3.7). Genes: dapA (FPL14_02025, A0A7G5BT27)
  L-aspartate 4-semialdehyde + pyruvate = (2S,4S)-4-hydroxy-2,3,4,5-tetrahydrodipicolinate + H2O + H(+) [RHEA:34171]
Step 4 of 4: 4-hydroxy-tetrahydrodipicolinate reductase (EC 1.17.1.8). Genes: dapB (FPL14_26990, A0A7G5C5C3)
  (S)-2,3,4,5-tetrahydrodipicolinate + NAD(+) + H2O = (2S,4S)-4-hydroxy-2,3,4,5-tetrahydrodipicolinate + NADH + H(+) [RHEA:35323]
  (S)-2,3,4,5-tetrahydrodipicolinate + NADP(+) + H2O = (2S,4S)-4-hydroxy-2,3,4,5-tetrahydrodipicolinate + NADPH + H(+) [RHEA:35331]

Sub-pathway: DL-2,6-diaminopimelate from (S)-tetrahydrodipicolinate
Step 1 of 1: diaminopimelate dehydrogenase (EC 1.4.1.16). Genes: FPL14_10860 (A0A7G5BXE2)
  meso-2,6-diaminopimelate + NADP(+) + H2O = (S)-2-amino-6-oxoheptanedioate + NH4(+) + NADPH + H(+) [RHEA:13561]

Sub-pathway: DL-2,6-diaminopimelate from LL-2,6-diaminopimelate
Step 1 of 1: diaminopimelate epimerase (EC 5.1.1.7). Genes: dapF (FPL14_02925, A0A7G5BTI3)
  (2S,6S)-2,6-diaminopimelate = meso-2,6-diaminopimelate [RHEA:15393]

Sub-pathway: L-lysine from DL-2,6-diaminopimelate
Step 1 of 1: diaminopimelate decarboxylase (EC 4.1.1.20). Genes: lysA (FPL14_26520, A0A7G5C539)
  meso-2,6-diaminopimelate + H(+) = L-lysine + CO2 [RHEA:15101]

Pathway: L-lysine biosynthesis via DAP pathway (amino-acid biosynthesis) in Cohnella cholangitidis.
